Interleukin-6 family signaling

Organism: Rattus norvegicus
Source: Reactome R-RNO-6783589; GO: cytokine-mediated signaling pathway (GO:0019221)

Inferred computationally, by protein orthology, from the curated human pathway; names of forms and residue numbers follow that pathway's proteins.

References, PMID: 18490707, 22595692, 7632928, 9685167, 20811382, 26551279, 23880850, 8666978, 12773095, 20410258, 9143707, 21982586, 8069631, 9716487

Parent pathway: Signaling by Interleukins
Contains the pathways:
- Interleukin-6 signaling
- IL-6-type cytokine receptor ligand interactions

Participating genes (sub-pathways included) (27): 6881, 7999, 9093, A0A8I5ZNP8, A0A8I6AM23, Cbl, Clcf1, Cntf, Cntfr, Crlf1, Ctf1, Il11, Il11ra1, Il31ra, Il6, Il6r, Il6st, Jak2, Lif, Lifr, Osm, Osmr, Ptpn11, Socs3, Stat3, Stat4, Tyk2